Lipoprotein biosynthesis (diacylglyceryl transfer) in Paenibacillus riograndensis

Class: Protein modification. Proteins placed by automatic annotation (unreviewed entries).

Member: phosphatidylglycerol--prolipoprotein diacylglyceryl transferase (EC 2.5.1.145). Genes: lgt (AMQ84_08595, A0A132U5I0)
  L-cysteinyl-[prolipoprotein] + a 1,2-diacyl-sn-glycero-3-phospho-(1'-sn-glycerol) = an S-1,2-diacyl-sn-glyceryl-L-cysteinyl-[prolipoprotein] + sn-glycerol 1-phosphate + H(+) [RHEA:56712]
